EMBL GEMs Alicyclobacillus ferrooxydans TC 34: Anaplerotic Reactions
Organism: Alicyclobacillus ferrooxydans TC 34
8 reactions and 12 genes.
The model file names no subsystems; reactions are grouped by the subsystem or pathway that their identifiers have in BiGG, VMH, KEGG or MetaCyc, so a group may be only a fragment of its pathway.

- Isocitrate => Glyoxylate + Succinate in the cytosol. Isocitrate lyase (EC 4.1.3.1), encoded by WP_054967295.1.
- Acetyl-CoA + Glyoxylate + H2O => Coenzyme A + H+ + L-Malate in the cytosol. Malate synthase (EC 2.3.3.9), encoded by WP_054969528.1 or WP_083485817.1.
- L-Malate + Nicotinamide adenine dinucleotide => CO2 + Nicotinamide adenine dinucleotide - reduced + Pyruvate in the cytosol. Malic enzyme (NAD) (EC 1.1.1.39), encoded by WP_054968356.1 or WP_054971066.1.
- L-Malate + Nicotinamide adenine dinucleotide phosphate => CO2 + Nicotinamide adenine dinucleotide phosphate - reduced + Pyruvate in the cytosol. Malic enzyme (NADP) (EC 1.1.1.40), encoded by WP_054970590.1.
- H2O + Diphosphate => H+ + 2 Phosphate in the cytosol. Inorganic diphosphatase (EC 3.6.1.1), encoded by WP_054968078.1 or WP_054970745.1 or WP_054971350.1 or WP_083486006.1.
- H2O + Inorganic triphosphate => H+ + Phosphate + Diphosphate in the cytosol. Inorganic triphosphatase (EC 3.6.1.25), encoded by WP_054968078.1 or WP_083486006.1.
- CO2 + H2O + Phosphoenolpyruvate => H+ + Oxaloacetate + Phosphate in the cytosol. Phosphoenolpyruvate carboxylase (EC 4.1.1.31), encoded by WP_054970068.1.
- ATP + Oxaloacetate => ADP + CO2 + Phosphoenolpyruvate in the cytosol. Phosphoenolpyruvate carboxykinase (EC 4.1.1.49), encoded by WP_054969479.1.